Organism: Danio rerio

Ligands in cell-cell communication lists:
lrrc4ca: listed by CellChatDB; NGL signalling; cell-cell contact; KEGG: mmu04514
lrrc4cb: listed by CellChatDB; NGL signalling; cell-cell contact; KEGG: mmu04514

Receptor: vav3b